# Pag.B04G001667.1.v3.1
Organism: Populus alba x Populus glandulosa

Receptors in cell-cell communication lists:
- Pag.B03G000687.1.v3.1: listed by PlantPhoneDB; from orthologs
- Pag.B03G000687.3.v3.1: listed by PlantPhoneDB; from orthologs
- Pag.B03G000687.4.v3.1: listed by PlantPhoneDB; from orthologs
- Pag.B03G000687.5.v3.1: listed by PlantPhoneDB; from orthologs